L-arginine biosynthesis in Nibribacter ruber

Class: Amino-acid biosynthesis. Proteins placed by automatic annotation (unreviewed entries).

Sub-pathway: N(2)-acetyl-L-ornithine from L-glutamate
Step 2 of 4: acetylglutamate kinase (EC 2.7.2.8). Genes: argB (GU926_16415, A0A6P1P3L3)
  N-acetyl-L-glutamate + ATP = N-acetyl-L-glutamyl 5-phosphate + ADP [RHEA:14629]
Step 3 of 4: N-acetyl-gamma-glutamyl-phosphate reductase (EC 1.2.1.38). Genes: argC (GU926_16430, A0A6P1P3E0)
  N-acetyl-L-glutamate 5-semialdehyde + phosphate + NADP(+) = N-acetyl-L-glutamyl 5-phosphate + NADPH + H(+) [RHEA:21588]

Sub-pathway: carbamoyl phosphate from bicarbonate
Step 1 of 1: carbamoyl-phosphate synthase (glutamine-hydrolyzing) (EC 6.3.5.5). Genes: carA (GU926_15470, A0A6P1P2Y8)
  hydrogencarbonate + L-glutamine + 2 ATP + H2O = carbamoyl phosphate + L-glutamate + 2 ADP + phosphate + 2 H(+) [RHEA:18633]
  L-glutamine + H2O = L-glutamate + NH4(+) [RHEA:15889]

Sub-pathway: L-arginine from L-ornithine and carbamoyl phosphate
Step 3 of 3: argininosuccinate lyase (EC 4.3.2.1). Genes: argH (GU926_16405, A0A6P1P3B4)
  2-(N(omega)-L-arginino)succinate = fumarate + L-arginine [RHEA:24020]

Not placed at a step:
Member: N-succinylornithine carbamoyltransferase (EC 2.1.3.11). Genes: argF' (GU926_16420, A0A6P1P3D1)
  N(2)-succinyl-L-ornithine + carbamoyl phosphate = N(2)-succinyl-L-citrulline + phosphate + H(+) [RHEA:25884]
Other members. Genes: argG (GU926_16435, A0A6P1P3E6)
